A KEGG organism pathway
Organism: Ignatzschineria larvae (Prokaryotes > Bacteria > other Gammaproteobacteria > Ignatzschineria)
Genes are placed on KEGG's reference pathway by orthology. The organism may not use every step.
Only part of this genome's gene assignments is listed here.

Genes:
mraY (WMO13_03260): phospho-N-acetylmuramoyl-pentapeptide-transferase [K01000; EC 2.7.8.13]
alr (WMO13_08990): alanine racemase [K01775; EC 5.1.1.1]
murF (WMO13_03255): UDP-N-acetylmuramoyl-tripeptide--D-alanyl-D-alanine ligase [K01929; EC 6.3.2.10]
murG (WMO13_01960): UDP-N-acetylglucosamine--N-acetylmuramyl-(pentapeptide) pyrophosphoryl-undecaprenol N-acetylglucosamine transferase [K02563; EC 2.4.1.227]

Name of this pathway: Vancomycin resistance - Ignatzschineria larvae
KEGG pathway ilv01502
Class: Human Diseases > Drug resistance: antimicrobial
